Cell cycle organisation > cell cycle control > regulation > MuvB/DREAM regulatory complexes > component TCX5/6
Tripterygium wilfordii, MapMan bin assignment (PLAZA 5.0)

Identifier: 13.1.2.1.3
Parent bin: Cell cycle organisation > cell cycle control > regulation > MuvB/DREAM regulatory complexes

Genes assigned to this bin (5):
- TWI32G0444
- TWI32G1232
- TWI34G0244
- TWI34G1942
- TWI63G1363
